Control of immune tolerance by vasoactive intestinal peptide
Bos taurus pathway, WikiPathways WP4484
This pathway was inferred from Homo sapiens pathway WP4484.gpml (WP4484_r141199) with a 88.0% conversion rate.
Classified as: T-helper 1 cell; homeostasis pathway; regulatory T cell; T cell; macrophage; T-helper 2 cell; B cell; signaling pathway pertinent to immunity; professional antigen presenting cell

Control of immune tolerance by VIP controls immune homeostasis. 
Vasoactive intestinal peptide (VIP) is released from nerve terminals (nervous source) and blood (endocrine source), or produced by T helper 2 (Th2) cells or macrophages (immune source) in response to antigenic and inflammatory stimulation. VIP induces immune tolerance and inhibits the autoimmune response through different non-excluding mechanisms. First, it induces the generation and differentiation of Th2 cells functions and decrease Th1 cell functions through direct actions on differentiating T cells, or indirectly by regulating antigen presenting cell (APC) functions. As a consequence, the inflammatory and autoimmune responses are impaired, and the anti-helminthic and atopic responses are increased, because the infiltration and activation of neutrophils and macrophages by interferon-γ (IFNγ) and the production of complement-activating IgG2 antibodies are avoided. Second, VIP impairs the co-stimulatory activity of APCs on effector T cells, inhibiting subsequent clonal expansion. This avoids the inflammatory response and its cytotoxic effect against the target tissue. Third, VIP induces the generation of regulatory T cells that suppress the activation of autoreactive T cells by producing interleukin-10 (IL-10) and transforming growth factor-β (TGFβ). This effect contributes to the maintenance of an anti-inflammatory state and restores immune tolerance.

Steps of the pathway:
- Nerves leads to VIP
- Macrophage leads to VIP
- Blood vessels leads to VIP
- Th2 cell leads to VIP
- MHCII -- TCR (promoted by VIP)
- cell leads to cell
- CD80:CD86 complex -- CD28 (promoted by VIP)
- cell leads to IgG2 (inhibited by cell)
- cell leads to IgG1 (promoted by cell)

Also drawn, without a connecting line: FAS; CD86; IFNG; IL4; CTLA4; IL2; IL5; IL10; TGFB1

Gene products (13): FAS, IL12A, IFNG, IL2, IL4, IL5, IL10, CTLA4, TGFB1, VIP, CD80, CD86, CD28

Diagram labels: APC; T cell; Th1 cell; Th2 cell; Treg; - Balance towards Tregs compared to Th1 cells - Balance towards Th2 cells compared to Th1 cells; B cell
References:
- Gonzalez-Rey E et al. (2007) Regulation of immune tolerance by anti-inflammatory neuropeptides. Nat Rev Immunol. PMID 17186031